Organism: Natronobacterium haloterrestre. Proteins placed by automatic annotation (unreviewed entries).

Sub-pathway: XMP from IMP
Step 1 of 1: IMP dehydrogenase (EC 1.1.1.205). Genes: guaB (SAMN05444422_107162, A0A1I1IMB4)
  IMP + NAD(+) + H2O = XMP + NADH + H(+) [RHEA:11708]

Pathway: XMP biosynthesis via de novo pathway (purine metabolism) in Natronobacterium haloterrestre.
